A KEGG organism pathway
Organism: Bartonella taylorii (Prokaryotes > Bacteria > Alphaproteobacteria > Bartonella)
Projected from a reference pathway through KEGG orthologs, so not all of it need apply to this organism.

Reactions:
L-Tyrosine <=> 3-(4-Hydroxyphenyl)pyruvate. L-Tyrosine + 2-Oxoglutarate <=> 3-(4-Hydroxyphenyl)pyruvate + L-Glutamate (R00734, EC 2.6.1.1). Catalysed by aspartate aminotransferase: LAJ60_03190.
Prephenate => 3-(4-Hydroxyphenyl)pyruvate. Prephenate + NAD+ <=> 3-(4-Hydroxyphenyl)pyruvate + CO2 + NADH + H+ (R01728, EC 1.3.1.12). Catalysed by cyclohexadieny/prephenate dehydrogenase: LAJ60_05985.

This pathway is Novobiocin biosynthesis - Bartonella taylorii.
KEGG pathway btay00401
Class: Metabolism > Biosynthesis of other secondary metabolites
